One subsystem of Gut microbiome atlas model msp_1732, a genome-scale metabolic model of unclassified Prevotella (metagenomic species pangenome msp_1732): 3 reactions.
The model file names no subsystems; reactions are grouped by the subsystem or pathway that their identifiers have in BiGG, VMH, KEGG or MetaCyc, so a group may be only a fragment of its pathway.

- PPi + Biotinyl-5-AMP => ATP + H+ + BIOT in the cytosol. Biotin:CoA ligase (AMP-forming) (EC 6.2.1.11, 6.3.4.9, 6.3.4.10, 6.3.4.11, 6.3.4.15), no gene assigned.
- L-Alanine + H+ + Pimeloyl-CoA => CoA + CO2 + 8-Amino-7-oxononanoate in the cytosol. 6-Carboxyhexanoyl-CoA:L-alanine C-carboxyhexanoyltransferase (EC 2.3.1.47), no gene assigned.
- Biotinyl-5-AMP + Apo-[carboxylase] => AMP + Holo-[carboxylase] in the cytosol. Biotinyl-5'-AMP:apo-[carboxylase] ligase (AMP-forming) (EC 6.3.4.9, 6.3.4.10, 6.3.4.11, 6.3.4.15), no gene assigned.

Subsystem: Biotin metabolism